Organism: Brassica rapa
Source: MapMan bin assignment (PLAZA 5.0)

Citrate shuttle (22):
BraA01t01309Z BraA01t01312Z BraA02t05093Z BraA02t05530Z BraA02t05554Z BraA02t08791Z BraA03t09845Z BraA03t10277Z BraA03t10296Z BraA03t14411Z BraA06t26568Z BraA07t27877Z BraA07t30508Z BraA08t35369Z BraA08t35595Z BraA09t36119Z BraA09t37354Z BraA09t37641Z BraA09t38236Z BraA10t42552Z BraA10t43497Z BraA10t44071Z

Acetyl-CoA generation (18):
BraA01t02046Z, BraA01t03341Z, BraA02t06215Z, BraA03t12182Z, BraA03t13147Z, BraA03t13451Z, BraA04t17268Z, BraA05t21372Z, BraA06t27158Z, BraA08t34425Z, BraA09t38094Z, BraA09t38214Z, BraA09t38215Z, BraA09t38743Z, BraA09t39162Z, BraA09t42229Z, BraA10t42356Z, BraA10t43125Z

Acetyl-CoA carboxylation (16):
BraA01t03890Z, BraA02t05321Z, BraA03t10042Z, BraA03t10102Z, BraA03t11342Z, BraA05t19762Z, BraA05t22197Z, BraA06t23676Z, BraA06t23903Z, BraA06t25423Z, BraA08t32819Z, BraA09t40363Z, BraA09t41858Z, BraA10t44410Z, BraSC140t45575Z, BraSC59t46593Z

Plastidial synthase (ptFAS) system (32):
BraA08t34078Z, BraA02t05021Z, BraA03t13473Z, BraA03t13537Z, BraA09t41163Z, BraA03t09789Z, BraA07t28427Z, BraA02t08003Z, BraA08t34606Z, BraA02t07000Z, BraA06t23758Z, BraA08t35419Z, BraA09t36155Z, BraA07t30552Z, BraA09t39380Z, BraA09t37560Z, BraA06t27466Z, BraA04t17306Z, BraA04t16497Z, BraA07t28996Z, BraA06t24654Z, BraA04t16592Z, BraA07t31604Z, BraA03t13615Z, BraA09t37826Z,
BraA05t22996Z, BraA07t28513Z, BraA09t36961Z, BraA03t14639Z, BraA09t37250Z, BraA01t01585Z, BraA09t41930Z

Mitochondrial synthase (mtFAS) system (17):
BraA01t02569Z BraA01t03853Z BraA02t06372Z BraA02t08149Z BraA03t10435Z BraA03t10976Z BraA03t11690Z BraA03t13568Z BraA04t16682Z BraA04t17832Z BraA05t19453Z BraA05t20443Z BraA05t22158Z BraA05t22230Z BraA05t22581Z BraA07t30904Z BraA10t43836Z

Endoplasmic reticulum-localized elongase (FAE) system (49):
BraA01t00407Z BraA01t01521Z BraA01t04435Z BraA01t04436Z BraA02t04816Z BraA02t06506Z BraA02t06578Z BraA02t06768Z BraA02t07837Z BraA02t08769Z BraA03t09799Z BraA03t12647Z BraA03t13705Z BraA03t13974Z BraA03t15354Z BraA03t15530Z BraA04t16520Z BraA04t17608Z BraA04t17739Z BraA05t19107Z BraA05t22876Z BraA06t23697Z BraA06t24668Z BraA06t27641Z BraA07t28246Z
BraA07t28334Z BraA07t28637Z BraA07t29000Z BraA07t29257Z BraA07t29620Z BraA07t30720Z BraA07t30828Z BraA07t31056Z BraA07t31607Z BraA08t33641Z BraA08t33642Z BraA08t35451Z BraA09t36734Z BraA09t39387Z BraA09t39443Z BraA09t40278Z BraA09t40937Z BraA09t41315Z BraA09t42231Z BraA10t42353Z BraA10t42532Z BraA10t44761Z BraA10t45167Z BraA10t45203Z

Desaturation (59):
BraA01t00673Z, BraA01t01774Z, BraA01t04136Z, BraA01t04137Z, BraA01t04197Z, BraA02t04855Z, BraA02t05408Z, BraA02t06164Z, BraA03t10171Z, BraA03t10802Z, BraA03t10804Z, BraA03t10954Z, BraA03t11022Z, BraA03t11088Z, BraA03t11651Z, BraA03t12475Z, BraA03t12855Z, BraA03t13100Z, BraA03t13101Z, BraA03t13102Z, BraA03t13104Z, BraA03t14771Z, BraA04t17810Z, BraA04t17953Z, BraA04t18029Z,
BraA04t18911Z, BraA05t19113Z, BraA05t19381Z, BraA05t20229Z, BraA05t20355Z, BraA05t20462Z, BraA05t22174Z, BraA05t22178Z, BraA05t22179Z, BraA05t22519Z, BraA05t22604Z, BraA05t22606Z, BraA05t23138Z, BraA06t26805Z, BraA08t33861Z, BraA08t34014Z, BraA08t34015Z, BraA08t35507Z, BraA08t35508Z, BraA08t35519Z, BraA09t36098Z, BraA09t37323Z, BraA09t39481Z, BraA09t42046Z, BraA09t42047Z,
BraA09t42049Z, BraA10t42735Z, BraA10t42736Z, BraA10t42770Z, BraA10t42772Z, BraA10t43192Z, BraA10t44349Z, BraA10t44350Z, BraSC246t45830Z

MapMan bin: Lipid metabolism > fatty acid biosynthesis
Identifier: 5.1
Parent bin: Lipid metabolism
Child terms with annotated genes: Lipid metabolism > fatty acid biosynthesis > citrate shuttle (22); Lipid metabolism > fatty acid biosynthesis > acetyl-CoA generation (18); Lipid metabolism > fatty acid biosynthesis > acetyl-CoA carboxylation (16); Lipid metabolism > fatty acid biosynthesis > plastidial fatty acid synthase (ptFAS) system (32); Lipid metabolism > fatty acid biosynthesis > mitochondrial fatty acid synthase (mtFAS) system (17); Lipid metabolism > fatty acid biosynthesis > endoplasmic reticulum-localized fatty acid elongase (FAE) system (49); Lipid metabolism > fatty acid biosynthesis > fatty acid desaturation (59)
